Organism: Kitasatospora kifunensis. Proteins placed by automatic annotation (unreviewed entries).

Sub-pathway: L-valine from pyruvate
Step 1 of 4: acetolactate synthase (EC 2.2.1.6). Genes: FHR34_002410 (A0A7W7R0Z6), FHR34_002409 (A0A7W7VUJ9)
  2 pyruvate + H(+) = (2S)-2-acetolactate + CO2 [RHEA:25249]
Step 2 of 4: ketol-acid reductoisomerase (NADP(+)) (EC 1.1.1.86); ketol-acid reductoisomerase [NAD(P)(+)] (EC 1.1.1.383). Genes: ilvC (FHR34_002408, A0A7W7VVE5)
  (2R)-2,3-dihydroxy-3-methylbutanoate + NADP(+) = (2S)-2-acetolactate + NADPH + H(+) [RHEA:22068]
  (2R,3R)-2,3-dihydroxy-3-methylpentanoate + NADP(+) = (S)-2-ethyl-2-hydroxy-3-oxobutanoate + NADPH + H(+) [RHEA:13493]
Step 3 of 4: dihydroxy-acid dehydratase (EC 4.2.1.9). Genes: ilvD (FHR34_004056, A0A7W7VWK4)
  (2R)-2,3-dihydroxy-3-methylbutanoate = 3-methyl-2-oxobutanoate + H2O [RHEA:24809]
  (2R,3R)-2,3-dihydroxy-3-methylpentanoate = (S)-3-methyl-2-oxopentanoate + H2O [RHEA:27694]
Step 4 of 4: branched-chain-amino-acid transaminase (EC 2.6.1.42). Genes: FHR34_002401 (A0A7W7R1C2)
  L-leucine + 2-oxoglutarate = 4-methyl-2-oxopentanoate + L-glutamate [RHEA:18321]
  L-valine + 2-oxoglutarate = 3-methyl-2-oxobutanoate + L-glutamate [RHEA:24813]
  L-isoleucine + 2-oxoglutarate = (S)-3-methyl-2-oxopentanoate + L-glutamate [RHEA:24801]
Step 4 of 4: branched-chain-amino-acid transaminase (EC 2.6.1.42). Genes: ilvE (FHR34_001417, A0A7W7VU94)
  L-valine + 2-oxoglutarate = 3-methyl-2-oxobutanoate + L-glutamate [RHEA:24813]
  L-leucine + 2-oxoglutarate = 4-methyl-2-oxopentanoate + L-glutamate [RHEA:18321]
  L-isoleucine + 2-oxoglutarate = (S)-3-methyl-2-oxopentanoate + L-glutamate [RHEA:24801]

Pathway: L-valine biosynthesis (amino-acid biosynthesis) in Kitasatospora kifunensis.
